GMP biosynthesis in Rhizopus azygosporus

Class: Purine metabolism. Proteins placed by automatic annotation (unreviewed entries).

Sub-pathway: GMP from XMP (L-Gln route)
Step 1 of 1: GMP synthase (glutamine-hydrolyzing) (EC 6.3.5.2). Genes: GUA1_1 (CU097_010643, A0A367JN25), GUA1_2 (CU097_013447, A0A367K7Q7)
  XMP + L-glutamine + ATP + H2O = GMP + L-glutamate + AMP + diphosphate + 2 H(+) [RHEA:11680]
